Clusters of the STRING functional association network
Organism: Equus caballus

Mixed, incl. Positive regulation of vascular endothelial growth factor signaling pathway, and YhhN family: TSPAN2, EPHX4, TENM1, AFF2, LOC102149958, ADAMTS3, NEXMIF, CCBE1, MNX1, TVP23A, TMEM86A
Mixed, incl. Divalent ion tolerance protein, CutA, and Golgi apparatus membrane protein TVP23-like: EPHX4, TENM1, AFF2, LOC102149958, NEXMIF, TVP23A
mRNA cleavage factor complex, and Poly(A) polymerase, central domain: NUDT21, WDR33, CSTF2T, F7BTU0_HORSE, CPSF4, F6W7F8_HORSE, SYMPK, CSTF1, DCLRE1A, CLP1, ZC3H3, WDR82, CPSF7, BCAM, CPSF3, CPSF1, CSTF3, ZC3H6, CPSF4L, ENSECAP00000025576, KIAA1614, PAPOLA, SSU72, ENSECAP00000038903, PCF11, CPSF6, UBE3D, PAPOLG, FIP1L1, FNDC10, CSTF2, PABPN1, CPSF2, CYHR1, RBBP6
Positive regulation of vascular endothelial growth factor signaling pathway, and YhhN family: TSPAN2, ADAMTS3, CCBE1, MNX1, TMEM86A
Mostly uncharacterized, incl. Lipase-like, and Hairy Orange: TMEM187, TAL2, ZNF236, PRR32, HELT, SASH3, FAM135A, TSTD2, C23H9orf153, FAM81A, TMEM44, ZNF620, RBM11, CXHXorf58, CA8, LOC111773526, PRSS45, ZNF311, JMJD4, C7H11orf65, SLC16A11, RNF32, FAM72A, DCAF12L2, ANKRD12, C10H19orf81, MCTP1, GMPR2, KIAA0100, RNF207, SMLR1, CBWD1, ENSECAP00000054998
Mostly uncharacterized, incl. Lipase-like, and Hairy Orange: TMEM187, TAL2, ZNF236, PRR32, HELT, SASH3, FAM135A, FAM81A, RBM11, CA8, LOC111773526, PRSS45, ZNF311, JMJD4, C7H11orf65, SLC16A11, RNF32, DCAF12L2, ANKRD12, MCTP1, GMPR2, KIAA0100, RNF207
Mostly uncharacterized, incl. Lipase-like, and Protein FAM81: ZNF236, PRR32, FAM135A, FAM81A, RBM11, CA8, PRSS45, C7H11orf65, SLC16A11, RNF32, ANKRD12, MCTP1, KIAA0100
Mixed, incl. Phosphoribosyltransferase C-terminal, and Head morphogenesis: PRSS45, RNF32, ANKRD12, MCTP1, KIAA0100
Mixed, incl. Lipase-like, and Protein FAM81: ZNF236, FAM135A, FAM81A, CA8, C7H11orf65
mRNA cleavage factor complex, and Poly(A) polymerase, central domain: NUDT21, WDR33, CSTF2T, F7BTU0_HORSE, CPSF4, F6W7F8_HORSE, SYMPK, CSTF1, CLP1, WDR82, CPSF7, CPSF3, CPSF1, CSTF3, ZC3H6, CPSF4L, ENSECAP00000025576, KIAA1614, PAPOLA, SSU72, ENSECAP00000038903, PCF11, CPSF6, PAPOLG, FIP1L1, CSTF2, PABPN1, CPSF2
Mixed, incl. Hairy Orange, and GMP reductase: TAL2, HELT, LOC111773526, ZNF311, DCAF12L2, GMPR2
Mixed, incl. Response to zinc ion starvation, and Plasma membrane phospholipid scrambling: TSTD2, TMEM44, FAM72A, CBWD1, ENSECAP00000054998
Mostly uncharacterized, incl. Gamma-glutamylaminecyclotransferase, and Ferric reductase like transmembrane component: PIN4, TMEM223, LOC100147393, GGACT, TEX47, FAM166A, ZNF165, STEAP2, LOC100068042, SH2D7, ZSCAN16, TMEM270, SYTL3, TMEM38A, DPPA2, SLC20A1, MEDAG, ZMYND12, DCBLD2, TMEM154, ASPHD2, ZNF804B, STEAP1, F6YNS0_HORSE, F6YCD0_HORSE, OPN5, F6SIP3_HORSE, LOC100062508, ZDHHC7, FAM120A, THAP8, ENSECAP00000039727, KIAA1217, ENSECAP00000041090, B3GLCT, ZNF7, ACBD6, TMEM238L, TMEM53
Mostly uncharacterized, incl. Peropsin, and TRIC channel: TMEM223, ZNF165, SH2D7, ZSCAN16, SYTL3, TMEM38A, DPPA2, MEDAG, ZMYND12, TMEM154, ASPHD2, OPN5, F6SIP3_HORSE, FAM120A, THAP8, ENSECAP00000039727, B3GLCT, ZNF7, ACBD6, TMEM238L, TMEM53
Mostly uncharacterized, incl. TRIC channel, and TMEM238 protein: TMEM223, ZSCAN16, SYTL3, TMEM38A, DPPA2, ZMYND12, TMEM154, FAM120A, ENSECAP00000039727, ZNF7, TMEM238L
Mixed, incl. Kinesin motor, catalytic domain. ATPase., and Chromosome passenger complex: F6TWR4_HORSE, KIF2B, KIF11, DLGAP5, PTTG1, RACGAP1, KIF4A, PBK, TOP2A, CDCA3, AURKB, KIF22, KIF23, KIF17, CDCA8, CENPA, KIF18A, KIF20A, CKAP2, TPX2, KIF2C, ARHGAP11A, ASPM, AURKC, ESPL1, KIF18B, KIF20B, CENPF, KIF14, PCLAF, CENPE, HJURP, CEP55, INCENP, SPAG5, TTK, KIF15, PRC1, ECT2, KIFC1, NUSAP1, KIF2A, AURKA, LOC111770572
Mixed, incl. TRIC channel, and Dppa2/4 conserved region: ZSCAN16, SYTL3, TMEM38A, DPPA2, TMEM154
Processing of Intronless Pre-mRNAs: NUDT21, WDR33, CSTF2T, CPSF4, SYMPK, CSTF1, CLP1, WDR82, CPSF7, CPSF3, CPSF1, CSTF3, CPSF4L, PAPOLA, SSU72, PCF11, CPSF6, PAPOLG, FIP1L1, CSTF2, PABPN1, CPSF2
Mixed, incl. Peropsin, and PR-domain zinc finger protein PRDM5-like: MEDAG, ASPHD2, OPN5, F6SIP3_HORSE, B3GLCT, ACBD6, TMEM53
Processing of Intronless Pre-mRNAs: WDR33, CSTF2T, CPSF4, SYMPK, CSTF1, CLP1, WDR82, CPSF3, CPSF1, CSTF3, CPSF4L, SSU72, PCF11, FIP1L1, CSTF2, CPSF2
Mostly uncharacterized, incl. Ferric reductase like transmembrane component, and Phosphate transport: PIN4, LOC100147393, TEX47, FAM166A, STEAP2, LOC100068042, TMEM270, SLC20A1, DCBLD2, ZNF804B, STEAP1, F6YNS0_HORSE, F6YCD0_HORSE, LOC100062508, ZDHHC7, KIAA1217
Mixed, incl. Phosphate transport, and PPIC-type PPIASE domain: PIN4, TEX47, STEAP2, SLC20A1, ZNF804B, STEAP1, ZDHHC7
Mixed, incl. Protein of unknown function (DUF2475), and GPCR, family 3, extracellular calcium-sensing receptor-related: LOC100147393, FAM166A, LOC100068042, F6YNS0_HORSE, LOC100062508
Mostly uncharacterized, incl. MORF4 family-associated protein1, and Histone acetyltransferase binding: KANSL1L, LOC100056513, TRIM68, TRMO, CLCC1, DPP8, C1orf35, MINDY2, RETREG3, ADGRG5, RBM4, SSNA1, FAM163A, MRFAP1, ENSECAP00000026593, C8H18orf25, ENSECAP00000031524, ENSECAP00000032135, DACT1, MAPRE2, LOC100062826, ASPH, JTB, TANGO2, MAMDC2, SESTD1, CACFD1, ENSECAP00000054135
Mostly uncharacterized, incl. MORF4 family-associated protein1, and FAM163 family: LOC100056513, TRIM68, TRMO, CLCC1, C1orf35, MINDY2, RETREG3, ADGRG5, RBM4, SSNA1, FAM163A, MRFAP1, C8H18orf25, DACT1, JTB, TANGO2, MAMDC2, SESTD1, CACFD1
Mixed, incl. MORF4 family-associated protein1, and FAM163 family: LOC100056513, CLCC1, C1orf35, RETREG3, RBM4, SSNA1, FAM163A, MRFAP1, DACT1, JTB, MAMDC2, SESTD1, CACFD1
Mixed, incl. MORF4 family-associated protein1, and FAM163 family: LOC100056513, RETREG3, RBM4, FAM163A, MRFAP1, JTB, MAMDC2, CACFD1
mRNA cleavage and polyadenylation specificity factor complex: WDR33, SYMPK, CPSF3, CPSF1, FIP1L1, CPSF2
Mixed, incl. Chromosome passenger complex, and Kinetochore assembly: F6TWR4_HORSE, DLGAP5, PTTG1, PBK, TOP2A, CDCA3, AURKB, CDCA8, CENPA, KIF20A, CKAP2, TPX2, KIF2C, ARHGAP11A, ASPM, AURKC, ESPL1, CENPF, PCLAF, HJURP, CEP55, INCENP, SPAG5, TTK, KIF15, NUSAP1, AURKA, LOC111770572
Mixed, incl. MINDY deubiquitinase, and E3 ubiquitin-protein ligase Arkadia N-terminus: TRIM68, TRMO, MINDY2, ADGRG5, C8H18orf25, TANGO2
Mixed, incl. Peptidyl-aspartic acid hydroxylation, and KAT8 regulatory NSL complex subunit 1: KANSL1L, DPP8, MAPRE2, LOC100062826, ASPH
Defensins, and WAP-type four-disulfide core domain: F7CF08_HORSE, DEFB136, WFDC1, LOC100629456, F6V4F0_HORSE, F6TJ78_HORSE, DEFB129, DEFB128, DEFB126, F6QHR5_HORSE, ART1, F6TZM9_HORSE, DEFB123, C4H7orf31, DEFB124, WFDC2, TSPAN1, LOC111769911, WFDC9, WFDC10A, F6YNC3_HORSE, TTC39B, DEFA16, WFDC11, DEFB127, ENSECAP00000024250, ENSECAP00000024266, ENSECAP00000024723, ENSECAP00000024735, LOC111770912, DEFB1, DDIT4L, FAM229B, ENSECAP00000026172, ENSECAP00000026487, CRABP1, LOC102148710, DEFB119, ENSECAP00000031717, DEFB115, ENSECAP00000034594, DEFB113, DEFA36L, LOC106782672, DEFA22, EDDM3B, DEFB116, DEFB108B, LOC100629426, DEFB121, LOC111770908, LOC100629331, LOC106782660, WFDC3, LOC102150190, WFDC13, DEFB134, DEFB4B, DEFB114
Defensins: F7CF08_HORSE, DEFB136, LOC100629456, F6V4F0_HORSE, F6TJ78_HORSE, DEFB129, DEFB128, DEFB126, F6QHR5_HORSE, F6TZM9_HORSE, DEFB123, DEFB124, WFDC2, TSPAN1, WFDC10A, F6YNC3_HORSE, DEFB127, ENSECAP00000024250, ENSECAP00000024266, ENSECAP00000024723, ENSECAP00000024735, LOC111770912, DEFB1, ENSECAP00000026172, ENSECAP00000026487, CRABP1, DEFB119, ENSECAP00000031717, DEFB115, ENSECAP00000034594, DEFB113, LOC106782672, DEFB116, DEFB108B, LOC100629426, DEFB121, LOC111770908, LOC100629331, LOC106782660, WFDC3, LOC102150190, DEFB134, DEFB4B, DEFB114
Defensins: F7CF08_HORSE, DEFB136, LOC100629456, F6V4F0_HORSE, DEFB129, DEFB128, F6QHR5_HORSE, F6TZM9_HORSE, DEFB123, DEFB124, DEFB127, ENSECAP00000024250, ENSECAP00000024266, ENSECAP00000024723, ENSECAP00000024735, DEFB1, ENSECAP00000026172, ENSECAP00000026487, DEFB119, DEFB115, ENSECAP00000034594, LOC106782672, DEFB116, DEFB108B, LOC100629426, LOC111770908, LOC100629331, LOC106782660, DEFB134, DEFB4B, DEFB114
Beta-defensin, and Beta defensins: DEFB129, DEFB128, F6QHR5_HORSE, F6TZM9_HORSE, DEFB124, DEFB127, ENSECAP00000024250, ENSECAP00000024735, DEFB119, DEFB115, DEFB116, DEFB134, DEFB114
Beta defensin, and Defensins: DEFB129, F6QHR5_HORSE, ENSECAP00000024250, DEFB119, DEFB115, DEFB116
Beta-defensin: DEFB128, DEFB124, DEFB127, ENSECAP00000024735, DEFB134, DEFB114
Beta defensins: LOC100629456, F6V4F0_HORSE, DEFB123, ENSECAP00000024266, DEFB1, ENSECAP00000026487, ENSECAP00000034594, LOC106782672, DEFB108B, LOC100629426, LOC100629331, LOC106782660, DEFB4B
CCR6 chemokine receptor binding, and Beta defensin: LOC100629456, DEFB123, DEFB1, ENSECAP00000034594, DEFB108B, DEFB4B
Mixed, incl. Kinetochore assembly, and Chromosome separation: DLGAP5, PTTG1, PBK, TOP2A, CDCA3, CENPA, KIF20A, CKAP2, KIF2C, ARHGAP11A, ASPM, ESPL1, CENPF, PCLAF, HJURP, CEP55, SPAG5, TTK, KIF15, NUSAP1, LOC111770572
